# Cysteine and methionine metabolism - Thermogutta terrifontis
KEGG pathway ttf00270
Organism: Thermogutta terrifontis (Prokaryotes > Bacteria > Planctomycetota > Thermogutta)
Derived from the reference map by orthology, which does not show that the pathway is active here.
Class: Metabolism > Amino acid metabolism

Cysteine and methionine are sulfur-containing amino acids. Cysteine is synthesized from serine through different pathways in different organism groups. In bacteria and plants, cysteine is converted from serine (via acetylserine) by transfer of hydrogen sulfide. In animals, methionine-derived homocysteine is used as sulfur source and its condensation product with serine (cystathionine) is converted to cysteine. Cysteine is metabolized to pyruvate in multiple routes. Methionine is an essential amino acid, which animals cannot synthesize. In bacteria and plants, methionine is synthesized from aspartate. S-Adenosylmethionine (SAM), synthesized from methionine and ATP, is a methyl group donor in many important transfer reactions including DNA methylation for regulation of gene expression. SAM may also be used to regenerate methionine in the methionine salvage pathway.

Cysteine biosynthesis, serine => cysteine (module M00021, complete in this genome):
1) L-Serine <=> O-Acetyl-L-serine. L-Serine + Acetyl-CoA <=> O-Acetyl-L-serine + CoA (R00586, EC 2.3.1.30). Catalysed by serine O-acetyltransferase: THTE_1152.
2) O-Acetyl-L-serine + Hydrogen sulfide => L-Cysteine. O-Acetyl-L-serine + Hydrogen sulfide <=> L-Cysteine + Acetate (R00897, EC 2.5.1.47). Catalysed by cysteine synthase: THTE_3964.

Methionine biosynthesis, aspartate => homoserine => methionine (module M00017, partly present):
1) L-Aspartate => 4-Phospho-L-aspartate. ATP + L-Aspartate <=> ADP + 4-Phospho-L-aspartate (R00480, EC 2.7.2.4). Catalysed by aspartate kinase: THTE_0468.
2) 4-Phospho-L-aspartate => L-Aspartate 4-semialdehyde. L-Aspartate 4-semialdehyde + Orthophosphate + NADP+ <=> 4-Phospho-L-aspartate + NADPH + H+ (R02291, EC 1.2.1.11). Catalysed by aspartate-semialdehyde dehydrogenase: THTE_1840.
3) L-Aspartate 4-semialdehyde <=> L-Homoserine. L-Homoserine + NAD+ <=> L-Aspartate 4-semialdehyde + NADH + H+ (R01773, EC 1.1.1.3). Catalysed by homoserine dehydrogenase: THTE_0471. Alternatively: L-Homoserine + NADP+ <=> L-Aspartate 4-semialdehyde + NADPH + H+ (R01775, EC 1.1.1.3). Catalysed by homoserine dehydrogenase: THTE_0471.
4) L-Homoserine <=> O-Succinyl-L-homoserine. Reaction R01777. No gene is listed for this step.
5) O-Succinyl-L-homoserine => L-Cystathionine. O-Succinyl-L-homoserine + L-Cysteine <=> L-Cystathionine + Succinate (R03260, EC 2.5.1.48). Catalysed by cystathionine gamma-synthase: THTE_3937.
6) From the product of step 3: L-Homoserine => O-Phospho-L-homoserine. Reaction R01771. No gene is listed for this step.
7) O-Phospho-L-homoserine => L-Cystathionine. Reaction R13363. No gene is listed for this step.
8) L-Cystathionine => L-Homocysteine. Reaction R01286. No gene is listed for this step.
9) L-Homocysteine => L-Methionine. 5-Methyltetrahydrofolate + L-Homocysteine <=> Tetrahydrofolate + L-Methionine (R00946, EC 2.1.1.13). Catalysed by 5-methyltetrahydrofolate--homocysteine methyltransferase: THTE_0918, THTE_3702; methionine synthase / methylenetetrahydrofolate reductase (NADH): THTE_0698. Alternatively: 5-Methyltetrahydropteroyltri-L-glutamate + L-Homocysteine <=> Tetrahydropteroyltri-L-glutamate + L-Methionine (R04405, EC 2.1.1.14). Catalysed by 5-methyltetrahydropteroyltriglutamate--homocysteine methyltransferase: THTE_0339.

Methionine degradation (module M00035, partly present):
1) L-Methionine => S-Adenosyl-L-methionine. Orthophosphate + Diphosphate + S-Adenosyl-L-methionine <=> ATP + L-Methionine + H2O (R00177, EC 2.5.1.6). Catalysed by S-adenosylmethionine synthetase: THTE_2321.
2) S-Adenosyl-L-methionine => S-Adenosyl-L-homocysteine. Reaction R04858. No gene is listed for this step.
3) S-Adenosyl-L-homocysteine => L-Homocysteine. S-Adenosyl-L-homocysteine + H2O <=> Adenosine + L-Homocysteine (R00192, EC 3.13.2.1). Catalysed by adenosylhomocysteinase: THTE_2774.
4) L-Serine + L-Homocysteine => L-Cystathionine. Reaction R01290. No gene is listed for this step.

Further reactions:
- S-Adenosyl-L-methionine => S-Adenosylmethioninamine. S-Adenosyl-L-methionine + H+ <=> S-Adenosylmethioninamine + CO2 (R00178, EC 4.1.1.50). Catalysed by S-adenosylmethionine decarboxylase: THTE_2395.
- 5'-Methylthioadenosine => 5-Methylthio-D-ribose. 5'-Methylthioadenosine + H2O <=> Adenine + 5-Methylthio-D-ribose (R01401, EC 3.2.2.9). Catalysed by adenosylhomocysteine nucleosidase: THTE_0234.
- S-Methyl-5-thio-D-ribose 1-phosphate <=> S-Methyl-5-thio-D-ribulose 1-phosphate (R04420, EC 5.3.1.23). Catalysed by methylthioribose-1-phosphate isomerase: THTE_2142.
- S-Adenosyl-L-homocysteine => S-Ribosyl-L-homocysteine. S-Adenosyl-L-homocysteine + H2O <=> S-Ribosyl-L-homocysteine + Adenine (R00194, EC 3.2.2.9). Catalysed by adenosylhomocysteine nucleosidase: THTE_0234.
- L-Cystathionine <=> L-Cysteine. L-Cystathionine + H2O <=> L-Cysteine + Ammonia + 2-Oxobutanoate (R01001, EC 4.4.1.1). Catalysed by cystathionine gamma-lyase: THTE_3938.
- O-Acetyl-L-homoserine => L-Homocysteine. O-Acetyl-L-homoserine + Thiosulfate + Thioredoxin + H+ <=> L-Homocysteine + Sulfite + Thioredoxin disulfide + Acetate (R02026). Catalysed by cystathionine gamma-synthase: THTE_3937.
- O-Acetyl-L-homoserine => L-Cystathionine. O-Acetyl-L-homoserine + L-Cysteine <=> L-Cystathionine + Acetate (R03217, EC 2.5.1.48). Catalysed by cystathionine gamma-synthase: THTE_3937.
- O-Succinyl-L-homoserine => 2-Oxobutanoate. O-Succinyl-L-homoserine + H2O <=> 2-Oxobutanoate + Succinate + Ammonia (R00999, EC 2.5.1.48). Catalysed by cystathionine gamma-synthase: THTE_3937.
- 2-Oxobutanoate <=> (S)-2-Aminobutanoate. (S)-2-Aminobutanoate + 2-Oxoglutarate <=> 2-Oxobutanoate + L-Glutamate (R10991, EC 2.6.1.42). Catalysed by branched-chain amino acid aminotransferase: THTE_0500.
- O-Succinyl-L-homoserine => L-Homocysteine. O-Succinyl-L-homoserine + Hydrogen sulfide <=> L-Homocysteine + Succinate (R01288, EC 2.5.1.48). Catalysed by cystathionine gamma-synthase: THTE_3937.
- L-Cysteine <=> Pyruvate. L-Cysteine + H2O <=> Hydrogen sulfide + Pyruvate + Ammonia (R00782, EC 4.4.1.1). Catalysed by cystathionine gamma-lyase: THTE_3938.
- 3-Sulfino-L-alanine => 3-Sulfinylpyruvate. 3-Sulfino-L-alanine + 2-Oxoglutarate <=> 3-Sulfinylpyruvate + L-Glutamate (R02619, EC 2.6.1.1). Catalysed by aspartate aminotransferase: THTE_3651.
- L-Cysteine <=> Mercaptopyruvate. L-Cysteine + 2-Oxoglutarate <=> Mercaptopyruvate + Glutamate (R00896, EC 2.6.1.1). Catalysed by aspartate aminotransferase: THTE_3651.
- L-Cysteate <=> 3-Sulfopyruvate. L-Cysteate + 2-Oxoglutarate <=> 3-Sulfopyruvate + L-Glutamate (R02433, EC 2.6.1.1). Catalysed by aspartate aminotransferase: THTE_3651.
- L-Cystine => Thiocysteine. L-Cystine + H2O <=> Pyruvate + Ammonia + Thiocysteine (R02408, EC 4.4.1.1). Catalysed by cystathionine gamma-lyase: THTE_3938.
- O-Phospho-L-serine <=> 3-Phosphonooxypyruvate. O-Phospho-L-serine + 2-Oxoglutarate <=> 3-Phosphonooxypyruvate + L-Glutamate (R04173, EC 2.6.1.52). Catalysed by phosphoserine aminotransferase: THTE_0612.
- 3-Phosphonooxypyruvate <=> 3-Phospho-D-glycerate. 3-Phospho-D-glycerate + NAD+ <=> 3-Phosphonooxypyruvate + NADH + H+ (R01513, EC 1.1.1.95). Catalysed by D-3-phosphoglycerate dehydrogenase / 2-oxoglutarate reductase: THTE_1813.
- O-Phospho-L-serine => L-Cysteine. O-Phospho-L-serine + Hydrogen sulfide <=> L-Cysteine + Orthophosphate (R07274, EC 2.5.1.47). Catalysed by cysteine synthase: THTE_3964.
- (2R)-3-Sulfolactate <=> 3-Sulfopyruvate. (2R)-3-Sulfolactate + NAD+ <=> 3-Sulfopyruvate + NADH + H+ (R07136, EC 1.1.1.37). Catalysed by malate dehydrogenase: THTE_1184.

Modules complete in this genome:
- Cysteine biosynthesis, serine => cysteine (M00021)
